# Redox homeostasis > ascorbate-based redox regulation > ascorbate metabolism > L-gulose and D-gluconorate biosynthesis pathways > L-gulono-1,4-lactone oxidase (GULLO)

Organism: Acer truncatum
Source: MapMan bin assignment (PLAZA 5.0)

Genes assigned to this bin (2):
- Atru.chr5.755
- Atru.chr7.2137

Identifier: 10.5.6.2.1
Parent bin: Redox homeostasis > ascorbate-based redox regulation > ascorbate metabolism > L-gulose and D-gluconorate biosynthesis pathways
